Purine and Pyrimidine Biosynthesis in Legionella gratiana Lyon 8420412
Subsystem of EMBL GEMs Legionella gratiana Lyon 8420412, a genome-scale metabolic model of Legionella gratiana Lyon 8420412. It holds 25 reactions and 23 genes.
The model file names no subsystems; reactions are grouped by the subsystem or pathway that their identifiers have in BiGG, VMH, KEGG or MetaCyc, so a group may be only a fragment of its pathway.

reaction | equation | compartment | EC | gene rule | PMID
AIRC3: Phosphoribosylaminoimidazole carboxylase (mutase rxn) | 5-amino-1-(5-phospho-D-ribosyl)imidazole-4-carboxylate <-> 5-phosphoribosyl-5-carboxyaminoimidazole | cytosol | 5.4.99.18 | WP_058498599.1 | -
ASPCT: Aspartate carbamoyltransferase | L-Aspartate + Carbamoyl phosphate -> N-Carbamoyl-L-aspartate + H+ + Phosphate | cytosol | 2.1.3.2 | WP_058499862.1 | -
DHORTS: Dihydroorotase | (S)-Dihydroorotate + H2O <-> N-Carbamoyl-L-aspartate + H+ | cytosol | 3.5.2.3 | WP_058498338.1 | -
CTPS2: CTP synthase (glutamine) | ATP + L-Glutamine + H2O + UTP -> ADP + CTP + L-Glutamate + 2 H+ + Phosphate | cytosol | 6.3.4.2 | WP_058498790.1 | -
DHORD2: Dihydoorotic acid dehydrogenase (quinone8) | (S)-Dihydroorotate + Ubiquinone-8 -> Orotate + Ubiquinol-8 | cytosol | - | WP_058498821.1 | -
ORPT: Orotate phosphoribosyltransferase | Orotidine 5'-phosphate + Diphosphate <-> Orotate + 5-Phospho-alpha-D-ribose 1-diphosphate | cytosol | 2.4.2.10 | WP_058500254.1 | -
GLUPRT: Glutamine phosphoribosyldiphosphate amidotransferase | L-Glutamine + H2O + 5-Phospho-alpha-D-ribose 1-diphosphate -> L-Glutamate + Diphosphate + 5-Phospho-beta-D-ribosylamine | cytosol | 2.4.2.14 | WP_058498602.1 | -
PRAGSr: Phosphoribosylglycinamide synthase | ATP + Glycine + 5-Phospho-beta-D-ribosylamine <-> ADP + N1-(5-Phospho-D-ribosyl)glycinamide + H+ + Phosphate | cytosol | 6.3.4.13 | WP_058498601.1 | -
GARFT: Phosphoribosylglycinamide formyltransferase | 10-Formyltetrahydrofolate + N1-(5-Phospho-D-ribosyl)glycinamide <-> N2-Formyl-N1-(5-phospho-D-ribosyl)glycinamide + H+ + 5,6,7,8-Tetrahydrofolate | cytosol | 2.1.2.2 | WP_058498600.1 | -
PRFGS: Phosphoribosylformylglycinamidine synthase | ATP + N2-Formyl-N1-(5-phospho-D-ribosyl)glycinamide + L-Glutamine + H2O -> ADP + 2-(Formamido)-N1-(5-phospho-D-ribosyl)acetamidine + L-Glutamate + H+ + Phosphate | cytosol | 6.3.5.3 | WP_058498604.1 or WP_058498606.1 | -
PRAIS: Phosphoribosylaminoimidazole synthase | ATP + 2-(Formamido)-N1-(5-phospho-D-ribosyl)acetamidine -> ADP + 5-amino-1-(5-phospho-D-ribosyl)imidazole + 2 H+ + Phosphate | cytosol | 6.3.3.1 | WP_058498605.1 | -
AIRC2: Phosphoribosylaminoimidazole carboxylase | 5-amino-1-(5-phospho-D-ribosyl)imidazole + ATP + Bicarbonate -> 5-phosphoribosyl-5-carboxyaminoimidazole + ADP + H+ + Phosphate | cytosol | 6.3.4.18 | - | -
AICART: Phosphoribosylaminoimidazolecarboxamide formyltransferase | 10-Formyltetrahydrofolate + 5-Amino-1-(5-Phospho-D-ribosyl)imidazole-4-carboxamide <-> 5-Formamido-1-(5-phospho-D-ribosyl)imidazole-4-carboxamide + 5,6,7,8-Tetrahydrofolate | cytosol | 2.1.2.3 | WP_058499872.1 | -
IMPC: IMP cyclohydrolase | H2O + IMP <-> 5-Formamido-1-(5-phospho-D-ribosyl)imidazole-4-carboxamide | cytosol | 3.5.4.10 | WP_058499872.1 | -
DHORD5: Dihydroorotic acid (menaquinone-8) | (S)-Dihydroorotate + Menaquinone 8 -> Menaquinol 8 + Orotate | cytosol | - | WP_058498821.1 | -
DHORDi: Dihydoorotic acid dehydrogenase  irreversible | (S)-Dihydroorotate + O2 -> Hydrogen peroxide + Orotate | cytosol | 1.3.99.11 | WP_058498821.1 | -
OMPDC: Orotidine-5'-phosphate decarboxylase | H+ + Orotidine 5'-phosphate -> CO2 + UMP | cytosol | 4.1.1.23 | WP_058497507.1 | -
PRASCSi: Phosphoribosylaminoimidazolesuccinocarboxamide synthase | 5-amino-1-(5-phospho-D-ribosyl)imidazole-4-carboxylate + L-Aspartate + ATP -> (S)-2-[5-Amino-1-(5-phospho-D-ribosyl)imidazole-4-carboxamido]succinate + ADP + H+ + Phosphate | cytosol | 6.3.2.6 | WP_058498603.1 | -
ADSL2r: Adenylosuccinate lyase | (S)-2-[5-Amino-1-(5-phospho-D-ribosyl)imidazole-4-carboxamido]succinate <-> 5-Amino-1-(5-Phospho-D-ribosyl)imidazole-4-carboxamide + Fumarate | cytosol | 4.3.2.2 | WP_058497710.1 | -
ADSL1r: Adenylsuccinate lyase | N6-(1,2-Dicarboxyethyl)-AMP <-> AMP + Fumarate | cytosol | 4.3.2.2 | WP_058497710.1 | -
ADSS: Adenylosuccinate synthase | L-Aspartate + GTP + IMP -> N6-(1,2-Dicarboxyethyl)-AMP + GDP + 2 H+ + Phosphate | cytosol | 6.3.4.4 | WP_058499893.1 | -
GMPR: GMP reductase | GMP + 2 H+ + Nicotinamide adenine dinucleotide phosphate - reduced -> IMP + Nicotinamide adenine dinucleotide phosphate + Ammonium | cytosol | 1.7.1.7 | WP_058498238.1 | -
IMPD: IMP dehydrogenase | H2O + IMP + Nicotinamide adenine dinucleotide -> H+ + Nicotinamide adenine dinucleotide - reduced + Xanthosine 5'-phosphate | cytosol | 1.1.1.205 | WP_058498238.1 or WP_058499299.1 or WP_058499571.1 | -
GMPS: GMP synthase | ATP + Ammonium + Xanthosine 5'-phosphate -> AMP + GMP + 2 H+ + Diphosphate | cytosol | 6.3.5.2 | WP_058497669.1 or WP_058498849.1 | -
GMPS2: GMP synthase | ATP + L-Glutamine + H2O + Xanthosine 5'-phosphate -> AMP + L-Glutamate + GMP + 2 H+ + Diphosphate | cytosol | 6.3.5.2 | WP_058497669.1 or WP_058498849.1 or WP_058499572.1 | -

Genes: WP_058497710.1, WP_058499893.1, WP_058499872.1, WP_058498599.1, WP_058499862.1, WP_058498790.1, WP_058498821.1, WP_058498338.1, WP_058498600.1, WP_058498602.1, WP_058498238.1, WP_058497669.1, WP_058498849.1, WP_058499572.1, WP_058499299.1, WP_058499571.1, WP_058497507.1, WP_058500254.1, WP_058498601.1, WP_058498605.1, WP_058498603.1, WP_058498604.1, WP_058498606.1